A KEGG organism pathway
Organism: Acidithiobacillus ferrianus (Prokaryotes > Bacteria > other Pseudomonadota > Acidithiobacillus)
Derived from the reference map by orthology, which does not show that the pathway is active here.
Only part of this genome's gene assignments is listed here.

[Reaction sequence 1 (genes listed for only part of it)]
(1) Glycerone phosphate <=> D-Glyceraldehyde 3-phosphate. D-Glyceraldehyde 3-phosphate <=> Glycerone phosphate (R01015, EC 5.3.1.1). Catalysed by triosephosphate isomerase (TIM): tpiA (GL267_003345).
(2) D-Glyceraldehyde 3-phosphate <=> 3-Phospho-D-glyceroyl phosphate. D-Glyceraldehyde 3-phosphate + Orthophosphate + NAD+ <=> 3-Phospho-D-glyceroyl phosphate + NADH + H+ (R01061, EC 1.2.1.12). Catalysed by glyceraldehyde 3-phosphate dehydrogenase (phosphorylating): gap (GL267_014865).
(3) 3-Phospho-D-glyceroyl phosphate <=> 3-Phospho-D-glycerate. Reaction R01512.
(4) 3-Phospho-D-glycerate <=> 2-Phospho-D-glycerate. 2-Phospho-D-glycerate <=> 3-Phospho-D-glycerate (R01518, EC 5.4.2.12). Catalysed by 2,3-bisphosphoglycerate-independent phosphoglycerate mutase: gpmI (GL267_010505), gpmI (GL267_012180).
(5) 2-Phospho-D-glycerate <=> Phosphoenolpyruvate. 2-Phospho-D-glycerate <=> Phosphoenolpyruvate + H2O (R00658, EC 4.2.1.11). Catalysed by enolase 1/2/3: eno (GL267_008515).
(6) Phosphoenolpyruvate => Pyruvate. Reaction R00200.

[Further reactions]
alpha-D-Glucose 6-phosphate <=> D-Fructose 6-phosphate (R13199, EC 5.3.1.9). Catalysed by glucose-6-phosphate isomerase: pgi (GL267_001175).
D-Fructose 1,6-bisphosphate => D-Fructose 6-phosphate. D-Fructose 1,6-bisphosphate + H2O <=> D-Fructose 6-phosphate + Orthophosphate (R00762, EC 3.1.3.11). Catalysed by fructose-1,6-bisphosphatase II: glpX (GL267_014875).
Pyruvate + Thiamin diphosphate => 2-(alpha-Hydroxyethyl)thiamine diphosphate. Pyruvate + Thiamin diphosphate <=> 2-(alpha-Hydroxyethyl)thiamine diphosphate + CO2 (R00014, EC 1.2.4.1). Catalysed by pyruvate dehydrogenase E1 component subunit alpha: pdhA (GL267_000725).
2-(alpha-Hydroxyethyl)thiamine diphosphate + Enzyme N6-(lipoyl)lysine <=> [Dihydrolipoyllysine-residue acetyltransferase] S-acetyldihydrolipoyllysine + Thiamin diphosphate (R03270, EC 1.2.4.1). Catalysed by pyruvate dehydrogenase E1 component subunit alpha: pdhA.
[Dihydrolipoyllysine-residue acetyltransferase] S-acetyldihydrolipoyllysine <=> Acetyl-CoA + Enzyme N6-(dihydrolipoyl)lysine. Acetyl-CoA + Enzyme N6-(dihydrolipoyl)lysine <=> CoA + [Dihydrolipoyllysine-residue acetyltransferase] S-acetyldihydrolipoyllysine (R02569, EC 2.3.1.12). Catalysed by pyruvate dehydrogenase E2 component (dihydrolipoyllysine-residue acetyltransferase): GL267_012185.
Enzyme N6-(dihydrolipoyl)lysine <=> Enzyme N6-(lipoyl)lysine. Enzyme N6-(dihydrolipoyl)lysine + NAD+ <=> Enzyme N6-(lipoyl)lysine + NADH + H+ (R07618, EC 1.8.1.4). Catalysed by dihydrolipoyl dehydrogenase: GL267_000735.
alpha-D-Glucose 6-phosphate <=> beta-D-Glucose 6-phosphate (R02739, EC 5.3.1.9). Catalysed by glucose-6-phosphate isomerase: pgi.
alpha-D-Glucose 6-phosphate <=> beta-D-Fructose 6-phosphate (R02740, EC 5.3.1.9). Catalysed by glucose-6-phosphate isomerase: pgi.
Acetate => Acetyl-CoA. ATP + Acetate + CoA <=> AMP + Diphosphate + Acetyl-CoA (R00235, EC 6.2.1.1). Catalysed by acetyl-CoA synthetase: acs (GL267_006840).

The pathway described above: Glycolysis / Gluconeogenesis - Acidithiobacillus ferrianus
KEGG pathway afh00010
Class: Metabolism > Carbohydrate metabolism

[Modules complete in this genome]
Glycolysis, core module involving three-carbon compounds (M00002)
